Protein translocation > chloroplast > inner envelope TIC translocation system > redox regulon complex > component Tic32
Oryza alta, MapMan bin assignment (PLAZA 5.0)

Identifier: 23.1.3.5.1
Parent bin: Protein translocation > chloroplast > inner envelope TIC translocation system > redox regulon complex

Genes assigned to this bin (2):
- GWHGAZTO052825
- GWHGAZTO099219
